Gut microbiome atlas model msp_0191: D-Glutamine and D-glutamate metabolism
Organism: unclassified Butyricimonas (metagenomic species pangenome msp_0191)
4 reactions.
The model file names no subsystems; reactions are grouped by the subsystem or pathway that their identifiers have in BiGG, VMH, KEGG or MetaCyc, so a group may be only a fragment of its pathway.

- L-Glutamate <=> D-Glutamate in the cytosol. L-Glutamate racemase (EC 5.1.1.3), no gene assigned.
- ATP + D-Glutamate + UDP-N-acetylmuramoyl-L-alanine => ADP + Phosphate + H+ + UDP-N-acetylmuramoyl-L-alanyl-D-glutamate in the cytosol. UDP-N-acetylmuramoyl-L-alanine:D-glutamate ligase(ADP-forming) (EC 6.3.2.9), no gene assigned.
- H2O + D-Glutamine => NH3 + D-Glutamate in the cytosol. D-Glutamine amidohydrolase (EC 3.5.1.2, 3.5.1.35, 3.5.1.38), no gene assigned.
- ATP + L-Alanine + UDP-MurNAc => ADP + Phosphate + H+ + UDP-N-acetylmuramoyl-L-alanine in the cytosol. UDP-N-acetylmuramate:L-alanine ligase (ADP-forming) (EC 6.3.2.8), no gene assigned.